superpathway of pyrimidine deoxyribonucleotides de novo biosynthesis (E. coli)

Organism: Sphagnum fallax
Source: SfallaxCyc enzyme list, placed on PMN pathways by enzyme name (computationally predicted pathway/genome database)

Reaction steps:
[pyrimidine deoxyribonucleotides de novo biosynthesis II]
1. formate + CTP + H+ => dCTP + CO2 + H2O (EC 1.1.98.6; RXN0-723)
   no enzyme is linked to this step in the database
2. H+ + H2O + dCTP => ammonium + dUTP (EC 3.5.4.13; DCTP-DEAM-RXN)
   no enzyme is linked to this step in the database
3. formate + UTP + H+ => dUTP + CO2 + H2O (EC 1.1.98.6; RXN0-724)
   no enzyme is linked to this step in the database
4. dUTP + H2O => H+ + dUMP + diphosphate (EC 3.6.1.23, 3.6.1.9; DUTP-PYROP-RXN)
   enzyme: dUTP diphosphatase, encoded by Sphfalx12G109700, Sphfalx12G111100
   follows step 2
5. a 5,10-methylenetetrahydrofolate + dUMP => dTMP + a 7,8-dihydrofolate (EC 2.1.1.45; THYMIDYLATESYN-RXN)
   enzyme: thymidylate synthase, encoded by Sphfalx01G078700, Sphfalx02G084400
6. ATP + dTMP => ADP + dTDP (EC 2.7.4.12, 2.7.4.13, 2.7.4.9; DTMPKI-RXN)
   enzyme: dTMP kinase, encoded by Sphfalx14G028400, Sphfalx01G150200, Sphfalx02G058600, Sphfalx03G109400
7. ATP + dTDP => ADP + dTTP (EC 2.7.4.6; DTDPKIN-RXN)
   no enzyme is linked to this step in the database
8. CDP + a reduced NrdH glutaredoxin-like protein => dCDP + an oxidized NrdH glutaredoxin-like protein + H2O (EC 1.17.4.1; RIBONUCLEOSIDE-DIP-REDUCTII-RXN)
   no enzyme is linked to this step in the database
   follows step 12
9. UDP + a reduced NrdH glutaredoxin-like protein => dUDP + an oxidized NrdH glutaredoxin-like protein + H2O (EC 1.17.4.1; RXN0-722)
   no enzyme is linked to this step in the database
[pyrimidine deoxyribonucleotides de novo biosynthesis I]
10. UDP + a reduced thioredoxin => dUDP + an oxidized thioredoxin + H2O (EC 1.17.4.1; UDPREDUCT-RXN)
   enzyme: ribonucleoside-diphosphate reductase, encoded by Sphfalx06G070500, Sphfalx13G074600, Sphfalx14G056200, Sphfalx15G024400, Sphfalx02G070300, Sphfalx03G062300, Sphfalx17G092000, Sphfalx17G101800, Sphfalx11G100700
11. ATP + dUDP => ADP + dUTP (EC 2.7.4.6; DUDPKIN-RXN)
   no enzyme is linked to this step in the database
12. H2O + CTP => H+ + phosphate + CDP (EC 3.6.1.15; RXN-12195)
   no enzyme is linked to this step in the database
13. CDP + a reduced thioredoxin => dCDP + an oxidized thioredoxin + H2O (EC 1.17.4.1; CDPREDUCT-RXN)
   enzyme: ribonucleoside-diphosphate reductase, encoded by Sphfalx06G070500, Sphfalx13G074600, Sphfalx14G056200, Sphfalx15G024400, Sphfalx02G070300, Sphfalx03G062300, Sphfalx17G092000, Sphfalx17G101800, Sphfalx11G100700
14. ATP + dCDP => ADP + dCTP (EC 2.7.4.6; DCDPKIN-RXN)
   no enzyme is linked to this step in the database

Genes (17): Sphfalx12G109700, Sphfalx12G111100, Sphfalx01G078700, Sphfalx02G084400, Sphfalx14G028400, Sphfalx01G150200, Sphfalx02G058600, Sphfalx03G109400, Sphfalx06G070500, Sphfalx13G074600, Sphfalx14G056200, Sphfalx15G024400, Sphfalx02G070300, Sphfalx03G062300, Sphfalx17G092000, Sphfalx17G101800, Sphfalx11G100700

Identifier: PWY0-166
Pathway class: Pyrimidine Deoxyribonucleotide De Novo Biosynthesis
Sub-pathways: pyrimidine deoxyribonucleotides de novo biosynthesis II; pyrimidine deoxyribonucleotides de novo biosynthesis I
Evidence in the reference record: experimental

Summary (from the reference record of this pathway):
General background: The de novo biosynthesis of pyrimidine deoxyribonucleotides concerns the conversion and interconversion of the pyrimidine ribonucleotides, i.e. UDP and CDP (compare pyrimidine ribonucleotides interconversion) to their various deoxy derivatives. Pyrimidine deoxyribonucleotides are building stones of the DNA and are involved in many other cellular processes considered of vital importance for plant growth and development [PMID 16669783] [PMID 14977572]. About the pathway: Many of the enzymes involved in this pathway have not yet been characterized in Arabidopsis thaliana or in other plants in general. Insofar the pathway as a whole is not fully supported by the scientific literature. Some of the enzymes such as nucleoside-diphosphate kinases (NDK's) contributing to the depicted pathway may overlap functionally with other similar pathways. The AtNDK-2 participating in the modification of pyrimidine and purine nucleotides [PMID 12506203] [PMID 15465053] has been identified and characterized in Arabidopsis thaliana, however, the full biochemical scope in terms of suitable substrates and involvement in other biosyntheses still awaits further research. It has already been shown that NDK's influence phytochrome mediated growth and developmental processes [PMID 15561724], interact with mitogen-activated protein kinases (MAPKs) to mitigate environmental stress caused by reactive oxygen species (ROS) [PMID 12506203] and are involved in auxin-regulated processes [PMID 15927941]. The bi-functional dihydrofolat reductase (DHFR)/thymidylate synthase (TS) involved in the interconversion of dUMP and dTMP pyrimidines has been identified in Arabidopsis however its biochemically characterization remains to be carried out [PMID 8374616]. One of the enzymes committed to catalyze the first steps in this pathway, the interconversion of pyrimidines such as UDP and CDP to their deoxygenated form, i.e. ribonucleotide reductase (RNR - EC 1.17.4.1) has been found to form a heterodimer consisting of two R1 (large subunit) and two R2 (small subunit) components. The large subunit of RNR is encoded by a single gene in Arabidopsis [PMID 7821432] whereas the small subunit of RNR is encoded by a small gene family of three genes [PMID 16399800]. Both subunits have been isolated and characterized [PMID 17346262] and their molecular function to express ribonucleotide reductase activity demonstrated as a protein complex [PMID 10542051].
